KDO(2)-lipid A biosynthesis in Sulfurimonas autotrophica DSM 16294

Class: Glycolipid biosynthesis. Proteins placed by automatic annotation (unreviewed entries).

Other members. Genes: acpP (Saut_0567, E0UPM4)
